One subsystem of Path2Models BMID000000140519, a genome-scale metabolic model of Carnobacterium sp. (strain 17-4): 22 reactions and 19 genes.
The model assigns no subsystems; reactions are grouped by the KEGG pathway of their KEGG reaction, so a group may be only a fragment of its pathway. Arrows are two-way because the pipeline did not curate directions.

1. Butanoyl-CoA:oxygen 2-oxidoreductase, EC 1.3.3.6, 1.3.8.1, 1.3.8.7, 1.3.99.-, 1.3.99.2, 1.3.99.3
   H(+) + crotonoyl-CoA(4-) + FADH2 <-> H(+) + butanoyl-CoA + FAD  (intracellular)
   Genes: CAR_c21860

2. butanoyl-CoA:acetyl-CoA C-butanoyltransferase, EC 2.3.1.155, 2.3.1.16, 2.3.1.9
   CoA + 3-oxohexanoyl-CoA <-> acetyl-CoA(4-) + butanoyl-CoA  (intracellular)
   Genes: CAR_c13410 or CAR_c21870 or CAR_c16340

3. Hexanoyl-CoA:acetyl-CoA C-acyltransferase, EC 2.3.1.155, 2.3.1.16, 2.3.1.9
   CoA + 3-oxooctanoyl-CoA <-> acetyl-CoA(4-) + hexanoyl-CoA  (intracellular)
   Genes: CAR_c16340

4. Octanoyl-CoA:acetyl-CoA C-acyltransferase, EC 2.3.1.155, 2.3.1.16, 2.3.1.9
   CoA + 3-oxodecanoyl-CoA <-> acetyl-CoA(4-) + octanoyl-CoA(4-)  (intracellular)
   Genes: CAR_c16340

5. Decanoyl-CoA:acetyl-CoA C-acyltransferase, EC 2.3.1.155, 2.3.1.16, 2.3.1.9
   CoA + 3-oxolauroyl-CoA <-> acetyl-CoA(4-) + decanoyl-CoA  (intracellular)
   Genes: CAR_c16340

6. Lauroyl-CoA:acetyl-CoA C-acyltransferase, EC 2.3.1.155, 2.3.1.16, 2.3.1.9
   CoA + 3-oxotetradecanoyl-CoA <-> acetyl-CoA(4-) + lauroyl-CoA(4-)  (intracellular)
   Genes: CAR_c16340

7. myristoyl-CoA:acetylCoA C-myristoyltransferase, EC 2.3.1.155, 2.3.1.16, 2.3.1.9
   CoA + 3-oxopalmitoyl-CoA(4-) <-> acetyl-CoA(4-) + myristoyl-CoA(4-)  (intracellular)
   Genes: CAR_c16340

8. Acetyl-CoA:acetyl-CoA C-acetyltransferase, EC 2.3.1.16, 2.3.1.9
   CoA + acetoacetyl-CoA(4-) <-> 2 acetyl-CoA(4-)  (intracellular)
   Genes: CAR_c13410 or CAR_c21870

9. Hexanoyl-CoA:(acceptor) 2,3-oxidoreductase, EC 1.3.3.6, 1.3.8.1, 1.3.8.7, 1.3.8.8, 1.3.99.-, 1.3.99.13, 1.3.99.2, 1.3.99.3
   H(+) + FADH2 + trans-hex-2-enoyl-CoA <-> H(+) + hexanoyl-CoA + FAD  (intracellular)
   Genes: CAR_c21860

10. Glutaryl-CoA:(acceptor) 2,3-oxidoreductase (decarboxylating), EC 1.3.8.6, 1.3.99.7
   H(+) + CO(2) + crotonoyl-CoA(4-) + FADH2 <-> 2 H(+) + glutaryl-CoA(5-) + FAD  (intracellular)
   Genes: CAR_c16370 or CAR_c21890

11. Palmitate:CoA ligase (AMP-forming), EC 6.2.1.12, 6.2.1.3
   diphosphate(3-) + AMP + palmitoyl-CoA <-> palmitate + CoA + ATP  (intracellular)
   Genes: CAR_c16380

12. (S)-3-Hydroxybutanoyl-CoA hydro-lyase, EC 4.2.1.-, 4.2.1.116, 4.2.1.17, 4.2.1.55
   H2O + crotonoyl-CoA(4-) <-> (S)-3-hydroxybutanoyl-CoA(4-)  (intracellular)
   Genes: CAR_c21840 or MetaCyc_GHHT_2184_MONOMER

13. (S)-3-Hydroxybutanoyl-CoA:NAD+ oxidoreductase, EC 1.1.1.157, 1.1.1.211, 1.1.1.35
   H(+) + NADH(2-) + acetoacetyl-CoA(4-) <-> (S)-3-hydroxybutanoyl-CoA(4-) + NAD(+)  (intracellular)
   Genes: CAR_c16350 or CAR_c21850

14. (S)-hydroxyhexanoyl-CoA:NAD+ oxidoreductase, EC 1.1.1.211, 1.1.1.35
   H(+) + NADH(2-) + 3-oxohexanoyl-CoA <-> (S)-3-hydroxyhexanoyl-CoA + NAD(+)  (intracellular)
   Genes: CAR_c16350

15. (S)-hydroxyoctanoyl-CoA:NAD+ oxidoreductase, EC 1.1.1.211, 1.1.1.35
   H(+) + NADH(2-) + 3-oxooctanoyl-CoA <-> (S)-3-hydroxyoctanoyl-CoA + NAD(+)  (intracellular)
   Genes: CAR_c16350

16. (S)-hydroxydecanoyl-CoA:NAD+ oxidoreductase, EC 1.1.1.211, 1.1.1.35
   H(+) + NADH(2-) + 3-oxodecanoyl-CoA <-> (S)-3-hydroxydecanoyl-CoA + NAD(+)  (intracellular)
   Genes: CAR_c16350

17. (S)-Hydroxydecanoyl-CoA hydro-lyase, EC 4.2.1.17, 4.2.1.74
   H2O + trans-dec-2-enoyl-CoA <-> (S)-3-hydroxydecanoyl-CoA  (intracellular)

18. (S)-3-hydroxydodecanoyl-CoA:NAD+ oxidoreductase, EC 1.1.1.211, 1.1.1.35
   H(+) + NADH(2-) + 3-oxolauroyl-CoA <-> (S)-3-hydroxylauroyl-CoA + NAD(+)  (intracellular)
   Genes: CAR_c16350

19. primary_alcohol:NAD+ oxidoreductase, EC 1.1.1.1, 1.1.1.71
   H(+) + NADH(2-) + aldehyde <-> NAD(+) + a primary alcohol  (intracellular)
   Genes: CAR_c01200 or CAR_c01530 or CAR_c06980 or CAR_c23690 or MetaCyc_GHHT_595_MONOMER or MetaCyc_GHHT_698_MONOMER

20. (S)-3-Hydroxytetradecanoyl-CoA:NAD+ oxidoreductase, EC 1.1.1.211, 1.1.1.35
   H(+) + NADH(2-) + 3-oxotetradecanoyl-CoA <-> (S)-3-hydroxytetradecanoyl-CoA + NAD(+)  (intracellular)
   Genes: CAR_c16350

21. Aldehyde:NAD+ oxidoreductase, EC 1.2.1.3, 1.2.1.5
   H2O + aldehyde + NAD(+) <-> 2 H(+) + NADH(2-) + fatty acid anion  (intracellular)
   Genes: CAR_c19210 or MetaCyc_GHHT_1921_MONOMER

22. (S)-3-Hydroxyhexadecanoyl-CoA:NAD+ oxidoreductase, EC 1.1.1.211, 1.1.1.35
   H(+) + NADH(2-) + 3-oxopalmitoyl-CoA(4-) <-> NAD(+) + (S)-3-hydroxypalmitoyl-CoA  (intracellular)
   Genes: CAR_c16350

Genes: CAR_c21860, CAR_c16350, CAR_c21850, CAR_c13410, CAR_c21870, CAR_c16340, CAR_c01200, CAR_c01530, CAR_c06980, CAR_c23690, MetaCyc_GHHT_595_MONOMER, MetaCyc_GHHT_698_MONOMER, CAR_c16370, CAR_c21890, CAR_c19210, MetaCyc_GHHT_1921_MONOMER, CAR_c16380, CAR_c21840, MetaCyc_GHHT_2184_MONOMER

Subsystem: Fatty acid degradation